Organism: Cucumis sativus L.
Source: MapMan bin assignment (PLAZA 5.0)

Genes assigned to this bin (3):
- CsaV3_1G042820
- CsaV3_4G024270
- CsaV3_6G048750

MapMan bin: Photosynthesis > calvin cycle > ribulose-1,5-bisphosphat carboxylase/oxygenase (RuBisCo) activity > RuBisCo assembly > assembly factor (RbcX)
Identifier: 1.2.1.2.4
Parent bin: Photosynthesis > calvin cycle > ribulose-1,5-bisphosphat carboxylase/oxygenase (RuBisCo) activity > RuBisCo assembly
